EMBL GEMs Hyphomonas oceanitis SCH89: NAD Metabolism
Organism: Hyphomonas oceanitis SCH89
4 reactions and 2 genes.
The model file names no subsystems; reactions are grouped by the subsystem or pathway that their identifiers have in BiGG, VMH, KEGG or MetaCyc, so a group may be only a fragment of its pathway.

1. Nicotinate-mononucleotide adenylyltransferase (NADS2), EC 6.3.5.1
   ATP + Deamino-NAD+ + L-Glutamine + H2O -> AMP + L-Glutamate + H+ + NAD+ + Diphosphate  (cytosol)
   Genes: WP_035535078.1

2. Nicotinamide ribonucleotide phosphohydrolase (NMNHYD), EC 3.1.3.5
   H2O + NMN -> Phosphate + N Ribosylnicotinamide C11H15N2O5  (cytosol)
   Genes: WP_035534999.1

3. Nicotinate D-ribonucleotide synthase (ATP) (NICRNS), EC 2.7.1.173
   ATP + Nicotinate D-ribonucleoside -> ADP + H+ + Nicotinate D-ribonucleotide  (cytosol)
   Genes: WP_035534999.1

4. 5'-nucleotidase (NT5C), EC 3.1.3.5
   H2O + Nicotinate D-ribonucleotide -> Phosphate + Nicotinate D-ribonucleoside  (cytosol)